AGORA2 Carnobacterium maltaricum ATCC 35586: Galactose metabolism
Organism: Carnobacterium maltaricum ATCC 35586
8 reactions and 15 genes.
Reactions are grouped by the subsystem they have in other AGORA2 strains.

reaction | equation | compartment | EC | gene rule | PMID
6PGALSZ: 6-phospho-beta-galactosidase | H2O + Lactose 6-phosphate ⇌ 6-Phospho-D-galactose + D-glucose | cytoplasm | 3.2.1.85 | - | -
6PGALSZ2i: 6-phospho-beta-galactosidase | H2O + Lactose 6-phosphate ⇌ 6-Phospho-D-galactose + beta D-glucose | cytoplasm | 3.2.1.85 | KQG_RS0107575 or KQG_RS0107530 | -
GAL6PI: galactose-6-phosphate isomerase | 6-Phospho-D-galactose ⇌ D-Tagatose 6-phosphate | cytoplasm | 5.3.1.26 | KQG_RS0107500 or KQG_RS0107485 or KQG_RS0107490 or KQG_RS0107505 | -
GALK: Galactokinase | ATP + D-Galactose → ADP + D-galactopyranose 1-phosphate + H+ | cytoplasm | 2.7.1.6 | - | -
UGLT: UDPglucose-Hexose-1-Phosphate Uridylyltransferase | D-galactopyranose 1-phosphate + UDPglucose ⇌ D-Glucose 1-phosphate + UDP-D-galactose(2-) | cytoplasm | 2.7.7.12 | - | -
GALU: UTP-Glucose-1-Phosphate Uridylyltransferase | D-Glucose 1-phosphate + H+ + UTP ⇌ Diphosphate + UDPglucose | cytoplasm | 2.7.7.9 | KQG_RS0106790 or KQG_RS0106380 | -
UDPG4E: UDPglucose 4-Epimerase | UDPglucose ⇌ UDP-D-galactose(2-) | cytoplasm | 5.1.3.2 | KQG_RS0108930 or KQG_RS0106135 or KQG_RS0110370 or KQG_RS0106065 | -
TGBPA: Tagatose-bisphosphate aldolase | D-Tagatose 1,6-biphosphate ⇌ Dihydroxyacetone phosphate + Glyceraldehyde 3-phosphate | cytoplasm | 4.1.2.40 | KQG_RS0115485 or KQG_RS0116790 or KQG_RS0107515 | -